Organism: Lachnotalea glycerini. Proteins placed by automatic annotation (unreviewed entries).

Sub-pathway: acetyl-CoA from myo-inositol
Step 1 of 7: inositol 2-dehydrogenase (EC 1.1.1.18); D-chiro-inositol 1-dehydrogenase (EC 1.1.1.369). Genes: iolG (CG710_007070, A0A255INT5)
  myo-inositol + NAD(+) = scyllo-inosose + NADH + H(+) [RHEA:16949]
  1D-chiro-inositol + NAD(+) = scyllo-inosine + NADH + H(+) [RHEA:25832]
Step 2 of 7: myo-inosose-2 dehydratase (EC 4.2.1.44). Genes: iolE (CG710_007530, A0A371JGL1)
  scyllo-inosose = 3D-3,5/4-trihydroxycyclohexane-1,2-dione + H2O [RHEA:14065]
Step 5 of 7: 5-dehydro-2-deoxygluconokinase (EC 2.7.1.92). Genes: iolC (CG710_007510, A0A255IT65)
  5-dehydro-2-deoxy-D-gluconate + ATP = 6-phospho-5-dehydro-2-deoxy-D-gluconate + ADP + H(+) [RHEA:13497]

Pathway: myo-inositol degradation into acetyl-CoA (polyol metabolism) in Lachnotalea glycerini.
